Organism: Leptospira sarikeiensis. Proteins placed by automatic annotation (unreviewed entries).

Sub-pathway: isopentenyl diphosphate from 1-deoxy-D-xylulose 5-phosphate
Step 1 of 6: 1-deoxy-D-xylulose-5-phosphate reductoisomerase (EC 1.1.1.267). Genes: dxr (EHQ64_16415, A0A4R9K4N0)
  2-C-methyl-D-erythritol 4-phosphate + NADP(+) = 1-deoxy-D-xylulose 5-phosphate + NADPH + H(+) [RHEA:13717]
Step 2 of 6: 2-C-methyl-D-erythritol 4-phosphate cytidylyltransferase (EC 2.7.7.60). Genes: ispD (EHQ64_11435, A0A4R9K4K6)
  2-C-methyl-D-erythritol 4-phosphate + CTP + H(+) = 4-CDP-2-C-methyl-D-erythritol + diphosphate [RHEA:13429]
Step 3 of 6: 4-(cytidine 5'-diphospho)-2-C-methyl-D-erythritol kinase (EC 2.7.1.148). Genes: ispE (EHQ64_05660, A0A4R9KBN6)
  4-CDP-2-C-methyl-D-erythritol + ATP = 4-CDP-2-C-methyl-D-erythritol 2-phosphate + ADP + H(+) [RHEA:18437]
Step 4 of 6: 2-C-methyl-D-erythritol 2,4-cyclodiphosphate synthase (EC 4.6.1.12). Genes: ispF (EHQ64_06205, A0A4R9KBY2)
  4-CDP-2-C-methyl-D-erythritol 2-phosphate = 2-C-methyl-D-erythritol 2,4-cyclic diphosphate + CMP [RHEA:23864]
Step 5 of 6: (E)-4-hydroxy-3-methylbut-2-enyl-diphosphate synthase (flavodoxin) (EC 1.17.7.3); (E)-4-hydroxy-3-methylbut-2-enyl-diphosphate synthase (ferredoxin) (EC 1.17.7.1). Genes: ispG (EHQ64_02580, A0A4R9KBT8)
  (2E)-4-hydroxy-3-methylbut-2-enyl diphosphate + oxidized [flavodoxin] + H2O + 2 H(+) = 2-C-methyl-D-erythritol 2,4-cyclic diphosphate + reduced [flavodoxin] [RHEA:43604]
  (2E)-4-hydroxy-3-methylbut-2-enyl diphosphate + 2 oxidized [2Fe-2S]-[ferredoxin] + H2O = 2-C-methyl-D-erythritol 2,4-cyclic diphosphate + 2 reduced [2Fe-2S]-[ferredoxin] + H(+) [RHEA:26119]
Step 6 of 6: 4-hydroxy-3-methylbut-2-enyl diphosphate reductase (EC 1.17.7.4). Genes: ispH (EHQ64_15290, A0A4R9K5B6)
  dimethylallyl diphosphate + 2 oxidized [2Fe-2S]-[ferredoxin] + H2O = (2E)-4-hydroxy-3-methylbut-2-enyl diphosphate + 2 reduced [2Fe-2S]-[ferredoxin] + 2 H(+) [RHEA:24825]
  isopentenyl diphosphate + 2 oxidized [2Fe-2S]-[ferredoxin] + H2O = (2E)-4-hydroxy-3-methylbut-2-enyl diphosphate + 2 reduced [2Fe-2S]-[ferredoxin] + 2 H(+) [RHEA:24488]

Pathway: isopentenyl diphosphate biosynthesis via DXP pathway (isoprenoid biosynthesis) in Leptospira sarikeiensis.
